Organism: Erwinia psidii. Proteins placed by automatic annotation (unreviewed entries).

Other members. Genes: EB241_03760 (A0A3N6SHY5)

Pathway: sucrose metabolism (glycan biosynthesis) in Erwinia psidii.
